Organism: Cenchrus purpureus
Source: MapMan bin assignment (PLAZA 5.0)

Genes assigned to this bin (9):
GWHGAORA004718, GWHGAORA004810, GWHGAORA008566, GWHGAORA008895, GWHGAORA012395, GWHGAORA018185, GWHGAORA037353, GWHGAORA039725, GWHGAORA047487

MapMan bin: RNA biosynthesis > RNA polymerase II-dependent transcription > transcription termination > R-loop removal > ribonuclease (RNH1)
Identifier: 15.3.6.2.2
Parent bin: RNA biosynthesis > RNA polymerase II-dependent transcription > transcription termination > R-loop removal
